# Protein homeostasis > protein repair > protein-L-isoaspartate methyltransferase

Organism: Helianthus annuus
Source: MapMan bin assignment (PLAZA 5.0)

Genes assigned to this bin (2):
- HanXRQChr09g0272631
- HanXRQChr05g0145511

Identifier: 19.5.1
Parent bin: Protein homeostasis > protein repair
